# Cell cycle organisation > mitosis and meiosis > sister chromatid separation > cohesin regulator complex

Organism: Asparagus officinalis
Source: MapMan bin assignment (PLAZA 5.0)

Cell cycle organisation > mitosis and meiosis > sister chromatid separation > cohesin regulator complex > component SMC1/TTN8 (2):
evm.TU.AsparagusV1_Unassigned.76.V1.1, evm.TU.AsparagusV1_08.3467.V1.1

Cell cycle organisation > mitosis and meiosis > sister chromatid separation > cohesin regulator complex > component SMC3/TTN7 (1):
- evm.TU.AsparagusV1_Unassigned.942.V1.1

Cell cycle organisation > mitosis and meiosis > sister chromatid separation > cohesin regulator complex > mitotic-specific Kleisin-type component SCC1 (3):
evm.TU.AsparagusV1_05.3026.V1.1 evm.TU.AsparagusV1_02.1003.V1.1 evm.TU.AsparagusV1_10.1445.V1.1

Cell cycle organisation > mitosis and meiosis > sister chromatid separation > cohesin regulator complex > meiotic-specific Kleisin-type component SYN1 (1):
evm.TU.AsparagusV1_07.580.V1.1

Cell cycle organisation > mitosis and meiosis > sister chromatid separation > cohesin regulator complex > component SCC3 (1):
evm.TU.AsparagusV1_08.3098.V1.1

Identifier: 13.3.4.1
Parent bin: Cell cycle organisation > mitosis and meiosis > sister chromatid separation
Child terms with annotated genes: Cell cycle organisation > mitosis and meiosis > sister chromatid separation > cohesin regulator complex > component SMC1/TTN8 (2); Cell cycle organisation > mitosis and meiosis > sister chromatid separation > cohesin regulator complex > component SMC3/TTN7 (1); Cell cycle organisation > mitosis and meiosis > sister chromatid separation > cohesin regulator complex > mitotic-specific Kleisin-type component SCC1 (3); Cell cycle organisation > mitosis and meiosis > sister chromatid separation > cohesin regulator complex > meiotic-specific Kleisin-type component SYN1 (1); Cell cycle organisation > mitosis and meiosis > sister chromatid separation > cohesin regulator complex > component SCC3 (1)
